Protein homeostasis > proteolysis > serine-type peptidase activities > chloroplast Clp-type protease complex
Beta vulgaris, MapMan bin assignment (PLAZA 5.0)

Identifier: 19.4.2.9
Parent bin: Protein homeostasis > proteolysis > serine-type peptidase activities
Child terms with annotated genes: Protein homeostasis > proteolysis > serine-type peptidase activities > chloroplast Clp-type protease complex > proteolytic core component ClpP1/3-6 (3); Protein homeostasis > proteolysis > serine-type peptidase activities > chloroplast Clp-type protease complex > non-proteolytic core component ClpR (3); Protein homeostasis > proteolysis > serine-type peptidase activities > chloroplast Clp-type protease complex > plant-specific stabilizing component ClpT (2); Protein homeostasis > proteolysis > serine-type peptidase activities > chloroplast Clp-type protease complex > chaperone component ClpC (1); Protein homeostasis > proteolysis > serine-type peptidase activities > chloroplast Clp-type protease complex > adaptor component ClpS (1); Protein homeostasis > proteolysis > serine-type peptidase activities > chloroplast Clp-type protease complex > adaptor component ClpF (1)

Protein homeostasis > proteolysis > serine-type peptidase activities > chloroplast Clp-type protease complex > proteolytic core component ClpP1/3-6 (3):
EL10Ac2g04500, EL10Ac4g09458, EL10Ac5g11924

Protein homeostasis > proteolysis > serine-type peptidase activities > chloroplast Clp-type protease complex > non-proteolytic core component ClpR (3):
EL10Ac4g09917 EL10Ac5g12277 EL10Ac8g19382

Protein homeostasis > proteolysis > serine-type peptidase activities > chloroplast Clp-type protease complex > plant-specific stabilizing component ClpT (2):
EL10Ac3g05790, EL10Ac5g12642

Protein homeostasis > proteolysis > serine-type peptidase activities > chloroplast Clp-type protease complex > chaperone component ClpC (1):
EL10Ac8g18778

Protein homeostasis > proteolysis > serine-type peptidase activities > chloroplast Clp-type protease complex > adaptor component ClpS (1):
EL10Ac6g14463

Protein homeostasis > proteolysis > serine-type peptidase activities > chloroplast Clp-type protease complex > adaptor component ClpF (1):
EL10As3g23350
